Organism: Fructobacillus americanaquae KI3 B9, genome GCF_024029775.1 (Bacilli); 3 of 11 orthologous groups of one pathway present.

- IlvB, Acetolactate synthase large subunit (COG0028; EC 2.2.1.6): M3M36_RS00500 (WP_252773934.1, 607 aa), M3M36_RS00880 (WP_252773995.1, 559 aa)
  2 pyruvate + H(+) = (2S)-2-acetolactate + CO2
- IlvE, Branched-chain amino acid aminotransferase (COG0115; EC 2.6.1.42): M3M36_RS06465 (WP_252773756.1, 344 aa)
  L-leucine + 2-oxoglutarate = 4-methyl-2-oxopentanoate + L-glutamate
- AspB, Alanine aminotransferase (COG0436; EC 2.6.1.2): M3M36_RS01205 (WP_252774052.1, 395 aa), M3M36_RS01210 (WP_252774053.1, 407 aa), M3M36_RS01385 (WP_252774082.1, 395 aa), M3M36_RS01395 (WP_252774084.1, 402 aa)
  L-alanine + 2-oxoglutarate = pyruvate + L-glutamate
Not found in this genome: IlvA (COG1171), IlvH (COG0440), IlvC (COG0059), IlvD (COG0129), LeuA (COG0119), LeuC (COG0065), LeuD (COG0066), TyrB (COG1448)

Pathway or system: Isoleucine, leucine, valine biosynthesis.
